A KEGG organism pathway
Organism: Thermaerobacillus caldiproteolyticus (Prokaryotes > Bacteria > Bacilli > Thermaerobacillus)
Projected from a reference pathway through KEGG orthologs, so not all of it need apply to this organism.

[Reactions]
D-Glucose 1-phosphate => dTDP-glucose. dTTP + D-Glucose 1-phosphate <=> Diphosphate + dTDP-glucose (R02328, EC 2.7.7.24). Catalysed by glucose-1-phosphate thymidylyltransferase: rfbA (ISX45_14150).
dTDP-glucose => dTDP-4-oxo-6-deoxy-D-glucose. dTDP-glucose <=> dTDP-4-oxo-6-deoxy-D-glucose + H2O (R06513, EC 4.2.1.46). Catalysed by dTDP-glucose 4,6-dehydratase: rfbB (ISX45_14145).

Name of this pathway: Acarbose and validamycin biosynthesis - Thermaerobacillus caldiproteolyticus
KEGG pathway acai00525
Class: Metabolism > Biosynthesis of other secondary metabolites
